Peptidoglycan biosynthesis in Bernardetia litoralis DSM 6794

Class: Cell wall biogenesis. Proteins placed by automatic annotation (unreviewed entries).

Member: UDP-N-acetylmuramate dehydrogenase (EC 1.3.1.98). Genes: murB (Fleli_2413, I4ALE5)
  UDP-N-acetyl-alpha-D-muramate + NADP(+) = UDP-N-acetyl-3-O-(1-carboxyvinyl)-alpha-D-glucosamine + NADPH + H(+) [RHEA:12248]
Member: glutamate racemase (EC 5.1.1.3). Genes: murI (Fleli_1934, I4AK37)
  L-glutamate = D-glutamate [RHEA:12813]
Member: UDP-N-acetylmuramoyl-L-alanine--D-glutamate ligase (EC 6.3.2.9). Genes: murD (Fleli_3680, I4APV9)
  UDP-N-acetyl-alpha-D-muramoyl-L-alanine + D-glutamate + ATP = UDP-N-acetyl-alpha-D-muramoyl-L-alanyl-D-glutamate + ADP + phosphate + H(+) [RHEA:16429]
Member: UDP-N-acetylglucosamine 1-carboxyvinyltransferase (EC 2.5.1.7). Genes: murA (Fleli_3614, I4APP6)
  phosphoenolpyruvate + UDP-N-acetyl-alpha-D-glucosamine = UDP-N-acetyl-3-O-(1-carboxyvinyl)-alpha-D-glucosamine + phosphate [RHEA:18681]
Member: UDP-N-acetylmuramate--L-alanine ligase (EC 6.3.2.8). Genes: murC (Fleli_1018, I4AHN0)
  UDP-N-acetyl-alpha-D-muramate + L-alanine + ATP = UDP-N-acetyl-alpha-D-muramoyl-L-alanine + ADP + phosphate + H(+) [RHEA:23372]
Member: UDP-N-acetylmuramoyl-L-alanyl-D-glutamate--2,6-diaminopimelate ligase (EC 6.3.2.13). Genes: murE (Fleli_2993, I4AN00)
  UDP-N-acetyl-alpha-D-muramoyl-L-alanyl-D-glutamate + meso-2,6-diaminopimelate + ATP = UDP-N-acetyl-alpha-D-muramoyl-L-alanyl-gamma-D-glutamyl-meso-2,6-diaminopimelate + ADP + phosphate + H(+) [RHEA:23676]
Member: UDP-N-acetylmuramoyl-tripeptide--D-alanyl-D-alanine ligase (EC 6.3.2.10). Genes: murF (Fleli_1682, I4AJF7)
  D-alanyl-D-alanine + UDP-N-acetyl-alpha-D-muramoyl-L-alanyl-gamma-D-glutamyl-meso-2,6-diaminopimelate + ATP = UDP-N-acetyl-alpha-D-muramoyl-L-alanyl-gamma-D-glutamyl-meso-2,6-diaminopimeloyl-D-alanyl-D-alanine + ADP + phosphate + H(+) [RHEA:28374]
Member: phospho-N-acetylmuramoyl-pentapeptide-transferase (EC 2.7.8.13). Genes: mraY (Fleli_2827, I4AMJ5)
  UDP-N-acetyl-alpha-D-muramoyl-L-alanyl-gamma-D-glutamyl-meso-2,6-diaminopimeloyl-D-alanyl-D-alanine + di-trans,octa-cis-undecaprenyl phosphate = di-trans,octa-cis-undecaprenyl diphospho-N-acetyl-alpha-D-muramoyl-L-alanyl-D-glutamyl-meso-2,6-diaminopimeloyl-D-alanyl-D-alanine + UMP [RHEA:28386]
Member: undecaprenyldiphospho-muramoylpentapeptide beta-N-acetylglucosaminyltransferase (EC 2.4.1.227). Genes: murG (Fleli_3328, I4ANX2)
  di-trans,octa-cis-undecaprenyl diphospho-N-acetyl-alpha-D-muramoyl-L-alanyl-D-glutamyl-meso-2,6-diaminopimeloyl-D-alanyl-D-alanine + UDP-N-acetyl-alpha-D-glucosamine = di-trans,octa-cis-undecaprenyl diphospho-[N-acetyl-alpha-D-glucosaminyl-(1->4)]-N-acetyl-alpha-D-muramoyl-L-alanyl-D-glutamyl-meso-2,6-diaminopimeloyl-D-alanyl-D-alanine + UDP + H(+) [RHEA:31227]
Other members. Genes: Fleli_1899 (I4AK06), Fleli_3853 (I4AQC3)
